Hydrogen sulfide biosynthesis in Corallococcus llansteffanensis

Class: Sulfur metabolism. Proteins placed by automatic annotation (unreviewed entries).

Sub-pathway: sulfite from sulfate
Step 2 of 3: adenylyl-sulfate kinase (EC 2.7.1.25). Genes: cysC (D7V93_19450, A0A3A8PKI4), cysC (D7V93_08765, A0A3A8Q3U1)
  adenosine 5'-phosphosulfate + ATP = 3'-phosphoadenylyl sulfate + ADP + H(+) [RHEA:24152]
